Organism: Setaria italica
Source: MapMan bin assignment (PLAZA 5.0)

Component GatA (1):
Seita.7G259400

Component GatB (1):
Seita.8G144900

Component GatC (2):
Seita.9G153300, Seita.9G153400

MapMan bin: Protein biosynthesis > aminoacyl-tRNA synthetase activities > glutamyl-tRNA-dependent amidotransferase complex
Identifier: 17.2.8
Parent bin: Protein biosynthesis > aminoacyl-tRNA synthetase activities
Child terms with annotated genes: Protein biosynthesis > aminoacyl-tRNA synthetase activities > glutamyl-tRNA-dependent amidotransferase complex > component GatA (1); Protein biosynthesis > aminoacyl-tRNA synthetase activities > glutamyl-tRNA-dependent amidotransferase complex > component GatB (1); Protein biosynthesis > aminoacyl-tRNA synthetase activities > glutamyl-tRNA-dependent amidotransferase complex > component GatC (2)
